L-alanine degradation via dehydrogenase pathway in Paenisporosarcina cavernae

Class: Amino-acid degradation. Proteins placed by automatic annotation (unreviewed entries).

Sub-pathway: NH(3) and pyruvate from L-alanine
Step 1 of 1: alanine dehydrogenase (EC 1.4.1.1). Genes: ald (D3873_08020, A0A385YSN4)
  L-alanine + NAD(+) + H2O = pyruvate + NH4(+) + NADH + H(+) [RHEA:18405]
